A KEGG organism pathway
Organism: Rhodococcus coprophilus (Prokaryotes > Bacteria > Actinomycetota > Rhodococcus)
The steps and any description are KEGG's general ones. This genome's genes are matched to them by orthology.

Reactions
L-Tyrosine <=> 3-(4-Hydroxyphenyl)pyruvate. L-Tyrosine + 2-Oxoglutarate <=> 3-(4-Hydroxyphenyl)pyruvate + L-Glutamate (R00734, EC 2.6.1.9). Catalysed by histidinol-phosphate aminotransferase: hisC (NCTC10994_00148), pat (NCTC10994_02430).
Prephenate => 3-(4-Hydroxyphenyl)pyruvate. Prephenate + NAD+ <=> 3-(4-Hydroxyphenyl)pyruvate + CO2 + NADH + H+ (R01728, EC 1.3.1.12). Catalysed by prephenate dehydrogenase: tyrC (NCTC10994_02407).

Name of this pathway: Novobiocin biosynthesis - Rhodococcus coprophilus
KEGG pathway rcr00401
Class: Metabolism > Biosynthesis of other secondary metabolites
